Lelliottia_amnigena_S30_bc30__testmultiplegenomes_RAST_fbamodel_SEED_model (TheMEMOLab/SalmonMicrobialGenomeAtlas_SMGA): D-Glutamine and D-glutamate metabolism
Organism: Lelliottia amnigena
3 reactions and 4 genes.
The model file names no subsystems; reactions are grouped by the subsystem or pathway that their identifiers have in BiGG, VMH, KEGG or MetaCyc, so a group may be only a fragment of its pathway.

1. UDP-N-acetylmuramate:L-alanine ligase (ADP-forming) (rxn02286_c0), EC 6.3.2.8
   ATP + L-Alanine + UDP-MurNAc → ADP + Phosphate + H+ + UDP-N-acetylmuramoyl-L-alanine  (cytosol_0)
   Genes: Lelliottia_amnigena_S30_bc30__testmultiplegenomes.RAST.CDS.1424

2. UDP-N-acetylmuramoyl-L-alanine:D-glutamate ligase(ADP-forming) (rxn02008_c0), EC 6.3.2.9
   ATP + D-Glutamate + UDP-N-acetylmuramoyl-L-alanine → ADP + Phosphate + H+ + UDP-N-acetylmuramoyl-L-alanyl-D-glutamate  (cytosol_0)
   Genes: Lelliottia_amnigena_S30_bc30__testmultiplegenomes.RAST.CDS.1427 or Lelliottia_amnigena_S30_bc30__testmultiplegenomes.RAST.CDS.1428

3. glutamate racemase (rxn00193_c0), EC 5.1.1.3
   L-Glutamate ⇌ D-Glutamate  (cytosol_0)
   Genes: Lelliottia_amnigena_S30_bc30__testmultiplegenomes.RAST.CDS.2288